Clusters of the STRING functional association network
Organism: Juglans regia

Mixed, incl. Cell death in response to hydrogen peroxide, and Gibberellin 20-oxidase activity: LOC108995635, LOC108996074, LOC109000562, LOC109002286, LOC109011017
Diterpenoid biosynthesis, and DELLA, N-terminal domain superfamily: LOC108980245, LOC108982041, LOC108983237, LOC108983647, LOC108986541, LOC108987445, LOC108988158, LOC108989523, LOC108989914, LOC108990230, LOC108990414, LOC108992364, LOC108992667, LOC108993447, LOC108993642, LOC108993679, LOC108994294, LOC108994496, LOC108994756, LOC108995841, LOC108996105, LOC108996743, LOC108998668, LOC108998981, LOC108998982, LOC109003013, LOC109004533, LOC109005901, LOC109006296, LOC109007594, LOC109007807, LOC109009223, LOC109009627, LOC109010944, LOC109011018, LOC109012176, LOC109012848, LOC109013030, LOC109017519, LOC109018713, LOC109020745, LOC109022064
Diterpenoid biosynthesis: LOC108980245, LOC108982041, LOC108983237, LOC108983647, LOC108989523, LOC108989914, LOC108990230, LOC108992364, LOC108992667, LOC108993447, LOC108993679, LOC108994756, LOC108996105, LOC108996743, LOC108998668, LOC108998981, LOC108998982, LOC109009223, LOC109009627, LOC109011018, LOC109012176, LOC109013030, LOC109017519, LOC109018713
Diterpenoid biosynthesis: LOC108980245, LOC108982041, LOC108983237, LOC108983647, LOC108990230, LOC108992667, LOC108993447, LOC108993679, LOC108994756, LOC108996105, LOC108996743, LOC108998668, LOC109009627, LOC109011018, LOC109013030, LOC109017519, LOC109018713
Diterpenoid biosynthesis: LOC108980245, LOC108982041, LOC108990230, LOC108992667, LOC108993679, LOC108996105, LOC108996743, LOC108998668, LOC109009627, LOC109011018, LOC109013030, LOC109017519
Gibberellin 3-beta-dioxygenase activity, and Gibberellin 20-oxidase activity: LOC108980245, LOC108982041, LOC108992667, LOC108996105, LOC108998668, LOC109017519
Ent-kaurenoate oxidase activity, and Diterpenoid biosynthesis: LOC108989523, LOC108992364, LOC108998981, LOC108998982, LOC109012176
Mixed, incl. DELLA, N-terminal domain superfamily, and Gibberellin binding: LOC108986541, LOC108987445, LOC108988158, LOC108990414, LOC108994294, LOC108994496, LOC108995841, LOC109003013, LOC109004533, LOC109006296, LOC109007594, LOC109007807, LOC109010944, LOC109012848, LOC109020745, LOC109022064
DELLA, N-terminal domain superfamily, and Gibberellin binding: LOC108986541, LOC108988158, LOC108990414, LOC108994496, LOC109004533, LOC109006296, LOC109007594, LOC109007807, LOC109010944, LOC109020745, LOC109022064
Transcriptional regulator DELLA protein N terminal, and F-box protein SNE/GID2: LOC108986541, LOC108990414, LOC109007807, LOC109010944, LOC109022064
Mixed, incl. O-methyltransferase COMT-type, and Galactose binding lectin domain: LOC108979932, LOC108990067, LOC108990104, LOC108994554, LOC108994979, LOC108998047, LOC108998745, LOC109000529, LOC109001520, LOC109004400, LOC109005439, LOC109007970, LOC109008009, LOC109008414, LOC109020512, LOC109020582, LOC109022002
Beta-galactosidase activity, and Dimerisation domain: LOC108979932, LOC108990067, LOC108990104, LOC108994979, LOC108998745, LOC109001520, LOC109004400, LOC109007970, LOC109008009, LOC109020582
Mixed, incl. Glycosyl hydrolases family 35, and Strigolactone metabolic process: LOC108990067, LOC108994979, LOC108998745, LOC109007970, LOC109020582
D-galactoside/L-rhamnose binding SUEL lectin domain, and Dimerisation domain: LOC108979932, LOC108990104, LOC109001520, LOC109004400, LOC109008009
Mixed, incl. Long-chain-alcohol oxidase, and Receptor-like protein kinase ANXUR1-like: LOC108981299, LOC108985048, LOC108985264, LOC108988647, LOC108993152, LOC108995447, LOC108996016, LOC108996179, LOC109007840, LOC109007920, LOC109008990, LOC109011366, LOC109013554, LOC109013786, LOC109015670, LOC109019141, LOC109022338
Mixed, incl. Long-chain-alcohol oxidase, and Receptor-like protein kinase ANXUR1-like: LOC108981299, LOC108985264, LOC108988647, LOC108993152, LOC108996016, LOC108996179, LOC109007920, LOC109011366, LOC109013554, LOC109013786, LOC109015670, LOC109019141
D-galactoside/L-rhamnose binding SUEL lectin domain, and Pectinesterase, Tyr active site: LOC108985264, LOC108988647, LOC109007920, LOC109015670, LOC109019141
U2AF complex: LOC108984783, LOC108987910, LOC108988914, LOC108991202, LOC108995344, LOC108997544, LOC109000524, LOC109000678, LOC109005159, LOC109007725, LOC109011520
Long-chain-alcohol oxidase, and Receptor-like protein kinase ANXUR1-like: LOC108981299, LOC108993152, LOC108996016, LOC109011366, LOC109013786
Malonate catabolic process, and Isopenicillin N synthase-like, Fe(2+) 2OG dioxygenase domain: LOC108985048, LOC108995447, LOC109007840, LOC109008990, LOC109022338
U2AF complex: LOC108984783, LOC108991202, LOC108995344, LOC108997544, LOC109000678, LOC109005159
Metabolism of amine-derived hormones, and Lysine methyltransferase: LOC108979217, LOC108979314, LOC108979946, LOC108980071, LOC108980279, LOC108980744, LOC108981078, LOC108981546, LOC108981548, LOC108981935, LOC108983318, LOC108985706, LOC108986025, LOC108986370, LOC108987861, LOC108989060, LOC108989721, LOC108991683, LOC108991743, LOC108992478, LOC108993383, LOC108993389, LOC108995338, LOC108995372, LOC108995859, LOC108996732, LOC108997647, LOC108997953, LOC108997966, LOC108998058, LOC108999679, LOC108999749, LOC108999817, LOC109000085, LOC109000471, LOC109000708, LOC109000707, LOC109001498, LOC109003071, LOC109004397, LOC109004398, LOC109004694, LOC109005518, LOC109006110, LOC109007980, LOC109008011, LOC109009822, LOC109010239, LOC109011700, LOC109012382, LOC109014872, LOC109016266, LOC109016575, LOC109016564, LOC109017756, LOC109018703, LOC109018878
O-methyltransferase domain, and Lysine methyltransferase: LOC108979217, LOC108979314, LOC108979946, LOC108980071, LOC108980744, LOC108981078, LOC108981546, LOC108981548, LOC108981935, LOC108983318, LOC108985706, LOC108986025, LOC108986370, LOC108989060, LOC108992478, LOC108995338, LOC108995859, LOC108996732, LOC108997647, LOC108997953, LOC108997966, LOC108998058, LOC108999679, LOC108999817, LOC109000085, LOC109000471, LOC109000708, LOC109000707, LOC109001498, LOC109003071, LOC109004397, LOC109004398, LOC109004694, LOC109006110, LOC109007980, LOC109008011, LOC109011700, LOC109014872, LOC109016266, LOC109016575, LOC109016564, LOC109017756, LOC109018703, LOC109018878
O-methyltransferase domain: LOC108979217, LOC108979314, LOC108981078, LOC108981546, LOC108981548, LOC108981935, LOC108997953, LOC108997966, LOC108999817, LOC109003071, LOC109004397, LOC109004398, LOC109004694, LOC109007980, LOC109008011, LOC109014872, LOC109016266, LOC109016575, LOC109016564, LOC109017756, LOC109018878
O-methyltransferase domain: LOC108979217, LOC108981546, LOC108981548, LOC108997953, LOC108997966, LOC108999817, LOC109003071, LOC109004694, LOC109007980, LOC109014872, LOC109016266, LOC109016575, LOC109016564, LOC109017756
O-methyltransferase domain: LOC108981548, LOC108997966, LOC108999817, LOC109003071, LOC109014872, LOC109016575, LOC109016564
Metabolism of amine-derived hormones: LOC108981546, LOC108997953, LOC109004694, LOC109016266, LOC109017756
O-methyltransferase domain: LOC108979314, LOC108981078, LOC108981935, LOC109004397, LOC109004398, LOC109008011
Mixed, incl. Lysine methyltransferase, and 25S rRNA (uridine-N(3))-methyltransferase BMT5-like: LOC108979946, LOC108980071, LOC108980744, LOC108983318, LOC108985706, LOC108986370, LOC108992478, LOC108995338, LOC108995859, LOC108996732, LOC108997647, LOC108998058, LOC108999679, LOC109000085, LOC109000471, LOC109000708, LOC109000707, LOC109001498, LOC109006110, LOC109011700
Lysine methyltransferase, and Lysine methyltransferase: LOC108980071, LOC108980744, LOC108986370, LOC108992478, LOC108995338, LOC108995859, LOC108999679, LOC109000085, LOC109006110, LOC109011700
Mixed, incl. tRNA N(3)-methylcytidine methyltransferase METTL2/6/8-like, and Lysine methyltransferase: LOC108980744, LOC108986370, LOC108992478, LOC109000085, LOC109011700
Mixed, incl. 25S rRNA (uridine-N(3))-methyltransferase BMT5-like, and AWPM-19-like: LOC108983318, LOC108985706, LOC108998058, LOC109000471, LOC109000708, LOC109000707, LOC109001498
Mixed, incl. Maf-like protein, and Phosphatidylinositol-specific phospholipase C, X domain: LOC108980279, LOC108987861, LOC108989721, LOC108991683, LOC108991743, LOC108993383, LOC108993389, LOC108995372, LOC108999749, LOC109005518, LOC109009822, LOC109010239, LOC109012382
Inosine triphosphate pyrophosphatase-like, and O-methyltransferase domain: LOC108989721, LOC108991743, LOC108993389, LOC108999749, LOC109010239
Maf-like protein, and Phosphatidylinositol-specific phospholipase C, X domain: LOC108980279, LOC108987861, LOC108993383, LOC108995372, LOC109012382
Mostly uncharacterized, incl. RING finger and transmembrane domain-containing protein 1/2, and ABC-transporter N-terminal: LOC108981272, LOC108986275, LOC108987888, LOC108987886, LOC108988466, LOC108990017, LOC108991345, LOC108991411, LOC108992608, LOC108993792, LOC108994673, LOC108995400, LOC108995674, LOC108995865, LOC108996630, LOC108998509, LOC108999540, LOC108999655, LOC109001124, LOC109001125, LOC109001248, LOC109006836, LOC109006854, LOC109008452, LOC109008454, LOC109008579, LOC109008716, LOC109009269, LOC109009374, LOC109010759, LOC109011325, LOC109011810, LOC109013046, LOC109013119, LOC109014763, LOC109016525, LOC109017418, LOC109018316, LOC109019201, LOC109020167, LOC109021496
Mixed, incl. ABC-transporter N-terminal, and Methyltransferase domain: LOC108987888, LOC108987886, LOC108988466, LOC108994673, LOC108995400, LOC108998509, LOC108999655, LOC109001124, LOC109001125, LOC109001248, LOC109006854, LOC109008452, LOC109008454, LOC109008579, LOC109008716, LOC109009374, LOC109010759, LOC109013046, LOC109013119, LOC109014763, LOC109016525, LOC109017418, LOC109018316, LOC109020167
Mixed, incl. ABC-transporter N-terminal, and Methyltransferase domain: LOC108987888, LOC108987886, LOC108988466, LOC108994673, LOC108995400, LOC108998509, LOC109001124, LOC109001248, LOC109006854, LOC109008452, LOC109008454, LOC109008579, LOC109008716, LOC109009374, LOC109010759, LOC109013046, LOC109014763, LOC109016525, LOC109018316
Mixed, incl. Methyltransferase domain, and Methyltransferase domain: LOC108988466, LOC108994673, LOC108995400, LOC108998509, LOC109001248, LOC109006854, LOC109008452, LOC109008454, LOC109008716, LOC109009374, LOC109010759, LOC109013046, LOC109014763, LOC109018316
Mixed, incl. Methyltransferase domain, and Methyltransferase domain: LOC108995400, LOC109008452, LOC109008716, LOC109010759, LOC109014763
